# Aminoacyl-tRNA biosynthesis - Maridesulfovibrio salexigens
KEGG pathway dsa00970
Organism: Maridesulfovibrio salexigens (Prokaryotes > Bacteria > Thermodesulfobacteriota > Maridesulfovibrio)
Derived from the reference map by orthology, which does not show that the pathway is active here.
Class: Genetic Information Processing > Translation

Reactions
- L-Glutamate => L-Glutamyl-tRNA(Glu). tRNA(Glu) + L-Glutamate + ATP <=> L-Glutamyl-tRNA(Glu) + Diphosphate + AMP (R05578, EC 6.1.1.17). Catalysed by glutamyl-tRNA synthetase: Desal_0671.

Other genes on the map
- Desal_R0005: tRNA-Ala [K14218]
- Desal_R0014: tRNA-Ala [K14218]
- Desal_R0015: tRNA-Ala [K14218]
- Desal_R0046: tRNA-Ala [K14218]
- Desal_R0067: tRNA-Ala [K14218]
- Desal_R0075: tRNA-Ala [K14218]
- Desal_R0100: tRNA-Ala [K14218]
- Desal_R0009: tRNA-Arg [K14219]
- Desal_R0010: tRNA-Arg [K14219]
- Desal_R0025: tRNA-Arg [K14219]
- Desal_R0035: tRNA-Arg [K14219]
- Desal_R0043: tRNA-Arg [K14219]
- Desal_R0050: tRNA-Asn [K14220]
- Desal_R0051: tRNA-Asn [K14220]
- Desal_R0052: tRNA-Asn [K14220]
- Desal_R0091: tRNA-Asp [K14221]
- Desal_R0092: tRNA-Asp [K14221]
- Desal_R0094: tRNA-Asp [K14221]
- Desal_R0096: tRNA-Asp [K14221]
- Desal_R0058: tRNA-Cys [K14222]
- Desal_R0062: tRNA-Cys [K14222]
- Desal_R0072: tRNA-Gln [K14223]
- Desal_R0078: tRNA-Gln [K14223]
- Desal_R0081: tRNA-Gln [K14223]
- Desal_R0079: tRNA-Glu [K14224]
- Desal_R0080: tRNA-Glu [K14224]
- Desal_R0082: tRNA-Glu [K14224]
- Desal_R0083: tRNA-Glu [K14224]
- Desal_R0084: tRNA-Glu [K14224]
- Desal_R0021: tRNA-Gly [K14225]
- Desal_R0056: tRNA-Gly [K14225]
- Desal_R0057: tRNA-Gly [K14225]
- Desal_R0059: tRNA-Gly [K14225]
- Desal_R0060: tRNA-Gly [K14225]
- Desal_R0061: tRNA-Gly [K14225]
- Desal_R0063: tRNA-Gly [K14225]
- Desal_R0041: tRNA-His [K14226]
- Desal_R0042: tRNA-His [K14226]
- Desal_R0004: tRNA-Ile [K14227]
- Desal_R0047: tRNA-Ile [K14227]
- Desal_R0068: tRNA-Ile [K14227]
- Desal_R0076: tRNA-Ile [K14227]
- Desal_R0101: tRNA-Ile [K14227]
- Desal_R0011: tRNA-Leu [K14228]
- Desal_R0012: tRNA-Leu [K14228]
- Desal_R0013: tRNA-Leu [K14228]
- Desal_R0026: tRNA-Leu [K14228]
- Desal_R0031: tRNA-Leu [K14228]
- Desal_R0032: tRNA-Leu [K14228]
- Desal_R0033: tRNA-Leu [K14228]
- Desal_R0034: tRNA-Leu [K14228]
- Desal_R0064: tRNA-Leu [K14228]
- Desal_R0097: tRNA-Leu [K14228]
- Desal_R0001: tRNA-Lys [K14229]
- Desal_R0002: tRNA-Lys [K14229]
- Desal_R0024: tRNA-Lys [K14229]
- Desal_R0029: tRNA-Met [K14230]
- Desal_R0030: tRNA-Met [K14230]
- Desal_R0053: tRNA-Met [K14230]
- Desal_R0054: tRNA-Met [K14230]
- Desal_R0055: tRNA-Met [K14230]
- Desal_R0104: tRNA-Met [K14230]
- Desal_R0107: tRNA-Phe [K14231]
- Desal_R0108: tRNA-Phe [K14231]
- Desal_R0037: tRNA-Pro [K14232]
- Desal_R0070: tRNA-Pro [K14232]
- Desal_R0085: tRNA-Pro [K14232]
- Desal_R0086: tRNA-Pro [K14232]
- Desal_R0088: tRNA-Pro [K14232]
- Desal_R0016: tRNA-Ser [K14233]
- Desal_R0017: tRNA-Ser [K14233]
- Desal_R0038: tRNA-Ser [K14233]
- Desal_R0039: tRNA-Ser [K14233]
- Desal_R0040: tRNA-Ser [K14233]
- Desal_R0049: tRNA-Ser [K14233]
- Desal_R0008: tRNA-Thr [K14234]
- Desal_R0019: tRNA-Thr [K14234]
- Desal_R0022: tRNA-Thr [K14234]
- Desal_R0087: tRNA-Thr [K14234]
- Desal_R0089: tRNA-Thr [K14234]
- Desal_R0018: tRNA-Trp [K14235]
- Desal_R0023: tRNA-Trp [K14235]
- Desal_R0020: tRNA-Tyr [K14236]
- Desal_R0106: tRNA-Tyr [K14236]
- Desal_R0071: tRNA-Val [K14237]
- Desal_R0090: tRNA-Val [K14237]
- Desal_R0093: tRNA-Val [K14237]
- Desal_R0095: tRNA-Val [K14237]
- Desal_R0027: tRNA-Sec [K14238]
- Desal_1563: glutamyl-tRNA(Gln) amidotransferase,
- Desal_1025: glutamyl-tRNA(Gln) amidotransferase,
- Desal_1564: glutamyl-tRNA(Gln) amidotransferase,

Compounds on the reference map, across all species
L-Glutamate; Glycine; L-Alanine; L-Lysine; L-Aspartate; L-Arginine; L-Glutamine; L-Serine; L-Methionine; L-Tryptophan; L-Phenylalanine; L-Tyrosine; L-Cysteine; Tetrahydrofolate; L-Leucine; L-Histidine; L-Proline; L-Asparagine; L-Valine; L-Threonine; 10-Formyltetrahydrofolate; L-Isoleucine; L-Alanyl-tRNA; O-Phospho-L-serine; L-Lysyl-tRNA; L-Leucyl-tRNA; L-Arginyl-tRNA(Arg); Glutaminyl-tRNA; Glycyl-tRNA(Gly); L-Methionyl-tRNA; L-Seryl-tRNA(Ser); L-Valyl-tRNA(Val); L-Prolyl-tRNA(Pro); L-Tyrosyl-tRNA(Tyr); L-Aspartyl-tRNA(Asp); L-Glutamyl-tRNA(Glu); L-Histidyl-tRNA(His); L-Threonyl-tRNA(Thr); L-Cysteinyl-tRNA(Cys); L-Isoleucyl-tRNA(Ile); N-Formylmethionyl-tRNA; L-Asparaginyl-tRNA(Asn); L-Phenylalanyl-tRNA(Phe); L-Tryptophanyl-tRNA(Trp); L-Glutamyl-tRNA(Gln); L-Aspartyl-tRNA(Asn); L-Seryl-tRNA(Sec); L-Selenocysteinyl-tRNA(Sec); L-Pyrrolysine; O-Phosphoseryl-tRNA(Sec); O-Phosphoseryl-tRNA(Cys); L-Pyrrolysyl-tRNA(Pyl)
